starch degradation III in Corynebacterium pseudopelargi
Subsystem of Corynebacterium-Pseudopelargi (paromita98/RECONSTRUCTION-OF-GENOME-SCALE-METABOLIC-MODEL), a genome-scale metabolic model of Corynebacterium pseudopelargi. It holds 8 reactions and 2 genes.

1. D-Ribose 1,5-phosphomutase, EC 5.4.2.2, 2.7.5.1
   Ribose 1-phosphate ⇌ ribose-5-phosphate  (cytosol)
   Genes: NZ_CP033898_1_1819959_1818619

2. alpha-D-Hexose 1-phosphate 1,6-phosphomutase, EC 5.4.2.2, 2.7.5.1
   alpha-D-Hexose 1-phosphate ⇌ alpha-D-Hexose 6-phosphate  (cytosol)
   Genes: NZ_CP033898_1_1819959_1818619

3. 1,4-alpha-D-Glucan:orthophosphate alpha-D-glucosyltransferase, EC 2.4.1.1
   Phosphate + Starch → Glucose-1-phosphate + Amylose  (cytosol)
   Genes: NZ_CP033898_1_871390_869060

4. alpha-D-Glucose 1-phosphate 1,6-phosphomutase, EC 5.4.2.2, 2.7.5.1
   Glucose-1-phosphate ⇌ D-glucose-6-phosphate  (cytosol)
   Genes: NZ_CP033898_1_1819959_1818619

5. glycogen phosphorylase, EC 2.4.1.1
   Phosphate + branching glycogen ⇌ Glucose-1-phosphate + glycogen(n-1)branch  (cytosol)
   Genes: NZ_CP033898_1_871390_869060

6. alpha-D-glucose 1,6-phosphomutase, EC 5.4.2.2, 2.7.5.1
   Glucose-1-phosphate ⇌ beta-D-Glucose 6-phosphate  (cytosol)
   Genes: NZ_CP033898_1_1819959_1818619

7. D-Ribose 1,5-phosphomutase, EC 5.4.2.2, 2.7.5.1
   Ribose 1-phosphate ⇌ alpha-D-Ribose 5-phosphate  (cytosol)
   Genes: NZ_CP033898_1_1819959_1818619

8. R06185, EC 2.4.1.1
   Phosphate + Dextrin → Glucose-1-phosphate + Amylose  (cytosol)
   Genes: NZ_CP033898_1_871390_869060

Genes: NZ_CP033898_1_1819959_1818619, NZ_CP033898_1_871390_869060